Pathway: Glutathione metabolism - Microbacterium paludicola
KEGG pathway mpal00480
Organism: Microbacterium paludicola (Prokaryotes > Bacteria > Actinomycetota > Microbacterium)
Genes are placed on KEGG's reference pathway by orthology. The organism may not use every step.
Class: Metabolism > Metabolism of other amino acids

## Reactions
* L-Glutamate => gamma-L-Glutamyl-L-cysteine. ATP + L-Glutamate + L-Cysteine <=> ADP + Orthophosphate + gamma-L-Glutamyl-L-cysteine (R00894, EC 6.3.2.2). Catalysed by glutamate---cysteine ligase / carboxylate-amine ligase: BO218_03640.
* 5-Oxoproline => L-Glutamate. ATP + 5-Oxoproline + 2 H2O <=> ADP + Orthophosphate + L-Glutamate (R00251, EC 3.5.2.9). Catalysed by 5-oxoprolinase (ATP-hydrolysing) subunit A: BO218_12980.
* Glutathione => Glutathione disulfide. Hydrogen peroxide + 2 Glutathione <=> Glutathione disulfide + 2 H2O (R00274, EC 1.11.1.9). Catalysed by glutathione peroxidase: BO218_04835.
* Glutathione => Cys-Gly + L-Glutamate. Glutathione + H2O <=> Cys-Gly + L-Glutamate (R00494, EC 3.4.19.13). Catalysed by gamma-glutamyltranspeptidase / glutathione hydrolase: BO218_02360.
* Cys-Gly => Glycine + L-Cysteine. Cys-Gly + H2O <=> L-Cysteine + Glycine (R00899, EC 3.4.11.1, 3.4.11.2). Catalysed by leucyl aminopeptidase: BO218_04650; aminopeptidase N: BO218_04550, BO218_03195.
* Glutathione + L-Amino acid => (5-L-Glutamyl)-L-amino acid + Cys-Gly. Glutathione + L-Amino acid <=> Cys-Gly + (5-L-Glutamyl)-L-amino acid (R01262, EC 2.3.2.2). Catalysed by gamma-glutamyltranspeptidase / glutathione hydrolase: BO218_02360.
* R-S-Glutathione => R-S-Cysteinylglycine + L-Glutamate. R-S-Glutathione + H2O <=> R-S-Cysteinylglycine + L-Glutamate (R03916, EC 2.3.2.2). Catalysed by gamma-glutamyltranspeptidase / glutathione hydrolase: BO218_02360.
* R-S-Cysteinylglycine => S-Substituted L-cysteine + Glycine. R-S-Cysteinylglycine + H2O <=> S-Substituted L-cysteine + Glycine (R04951, EC 3.4.11.1, 3.4.11.2). Catalysed by leucyl aminopeptidase: BO218_04650; aminopeptidase N: BO218_04550, BO218_03195.
* NADP+ => NADPH. Isocitrate + NADP+ <=> 2-Oxoglutarate + CO2 + NADPH + H+ (R00267, EC 1.1.1.42). Catalysed by isocitrate dehydrogenase: BO218_14510.
* NADP+ => NADPH. 6-Phospho-D-gluconate + NADP+ <=> D-Ribulose 5-phosphate + CO2 + NADPH + H+ (R01528, EC 1.1.1.44). Catalysed by 6-phosphogluconate dehydrogenase: BO218_01835.
* NADP+ => NADPH. beta-D-Glucose 6-phosphate + NADP+ <=> D-Glucono-1,5-lactone 6-phosphate + NADPH + H+ (R02736, EC 1.1.1.363, 1.1.1.49). Catalysed by glucose-6-phosphate 1-dehydrogenase: BO218_05005.
